Menaquinone biosynthesis in Catagonus wagneri

Class: Quinol/quinone metabolism. Proteins placed by automatic annotation (unreviewed entries).

Member: 4-hydroxybenzoate polyprenyltransferase (EC 2.5.1.39). Genes: UBIAD1 (A0A8C3W2V6)
  menadiol + (2E,6E,10E)-geranylgeranyl diphosphate = menaquinol-4 + diphosphate [RHEA:74083]
  all-trans-decaprenyl diphosphate + 4-hydroxybenzoate = 4-hydroxy-3-(all-trans-decaprenyl)benzoate + diphosphate [RHEA:44564]
